Organism: Mus musculus (translated from human by orthology)

Regulation collected from pathway and interaction resources:
1. Atm (Serine-protein kinase ATM) activates [this gene product] [PhosphoSite, REACH, RLIMS-P, SIGNOR, SPIKE, Sparser, iPTMnet; PMID 24728176, 26550600, 32944396, 27667906, 17525332]
2. Ttk (Dual specificity protein kinase TTK) activates [this gene product] [KEGG, PhosphoSite, REACH, RLIMS-P, SIGNOR, Sparser, Wang; PMID 29162720, 32202322, 28072388, 29868582, 18541701]
3. Max (Protein max) activates [this gene product] [HINT, HPRD, SIGNOR; PMID 10229200, 17418410, 9886493, 7954804]
4. Tpr (Nucleoprotein TPR) activates [this gene product] [HINT, SIGNOR; PMID 24581499, 31588029, 18981471]
5. Bub1 activates [this gene product] [HINT, SIGNOR; PMID 34013668, 11402067]
6. Nek2 (Serine/threonine-protein kinase Nek2) acts on [this gene product] [HPRD, PhosphoPoint; PMID 14978040]
7. Plk1 (Serine/threonine-protein kinase PLK1) activates [this gene product] [PhosphoSite, SIGNOR, iPTMnet; PMID 18922800]
8. Tp53 (Cellular tumor antigen p53) inhibits [this gene product] [SPIKE; PMID 18431400]
9. Ulk1 acts on [this gene product] [PhosphoSite, REACH; PMID 31291454]
10. Signalling regulators without a cited paper, each activates [this gene product]: Myb [Wang]; Rps27, Rps27l [KEGG]
11. Cebpb (CCAAT/enhancer-binding protein beta) induces transcription of [this gene product] [ExTRI, ReMap, TRRUST, DoRothEA confidence B; PMID 18203738, 21345218]
12. Cebpa (CCAAT/enhancer-binding protein alpha) induces transcription of [this gene product] [PAZAR, TRRUST, DoRothEA confidence A; PMID 21345218]
13. Mycn (N-myc proto-oncogene protein) induces transcription of [this gene product] [HTRI, HTRIdb, ReMap, DoRothEA confidence B; PMID 16093321]
14. Runx1 regulates transcription of [this gene product] [PAZAR, ReMap, DoRothEA confidence B; PMID 20019798]
15. Tp53 (Cellular tumor antigen p53) represses transcription of [this gene product] [ARACNe-GTEx, ExTRI, PAZAR, ReMap, RegNetwork, TFactS, TRED, TRRUST, DoRothEA confidence A; PMID 12876282]
16. Phosphorylation at Thr8 by Ttk [PhosphoSite]
17. Phosphorylation at Ser22 by Plk1 [PhosphoSite]; Ttk [PhosphoSite]
18. Phosphorylation at Ser29 by Plk1 [PhosphoSite]
19. Phosphorylation at Ser62 by Ttk [PhosphoSite]
20. Phosphorylation at Ser214 by Atm [PhosphoSite, REACH, RLIMS-P, SIGNOR, Sparser; PMID 24728176, 27667906, 32944396]
21. Phosphorylation at Thr323 by Ttk [PhosphoSite]
22. Phosphorylation at Ser546 by Ulk1 [PhosphoSite, REACH; PMID 31291454]
23. Binding partners, no direction known: Alox5 [HINT, HuRI, InnateDB, IntAct; PMID 25910212, 25416956, 32296183]; Amotl2 [HPRD, SPIKE; PMID 16189514, 16713569]; Bag5 [HINT, HuRI, IntAct; PMID 33961781, 25416956, 32296183]; Cchcr1 [HuRI, IntAct; PMID 25416956, 32296183]; Coil [HPRD, SPIKE; PMID 16713569]; Cwf19l2 [HuRI, IntAct; PMID 25416956, 32296183]; Fam131c [HPRD, SPIKE; PMID 16189514, 17145710]; Gm28043 [HuRI, IntAct; PMID 25416956, 31515488, 32296183]; Lgalsl [HuRI, IntAct; PMID 25416956, 32296183]; [this gene product] [DIP, HINT, HPRD, IntAct; PMID 22493223, 12006501, 34013668, 9546394, 16189514, 27107012]; Mfap1a [HuRI, IntAct; PMID 25416956, 32296183]; Ndc80 [HPRD, SPIKE; PMID 12351790, 16713569]; Nebl [HuRI, IntAct; PMID 25416956, 31515488, 32296183]; Nebl [HuRI, IntAct; PMID 25416956, 31515488, 32296183]; Ninl [HPRD, SPIKE; PMID 16189514]; Nono [HPRD, SPIKE; PMID 16189514, 16713569]; Rnf8 [HuRI, IntAct; PMID 25416956, 31515488, 32296183]; Sin3a [HPRD, SPIKE; PMID 11106735, 16713569]; Sin3b [HINT, HPRD, SPIKE; PMID 11101889, 11370785, 16713569]; Tex11 [HPRD, SPIKE; PMID 16189514, 16713569]; Tpm3 [HINT, HuRI, IntAct; PMID 25910212, 21516116, 25416956, 32296183]; Trim29 [HPRD, HuRI, IntAct, SPIKE; PMID 16189514, 25416956, 32296183, 16713569]; Tubgcp4 [HPRD, SPIKE; PMID 16189514]

Target: Mad1l1
Identifier: Q9WTX8
Protein name: Mitotic spindle assembly checkpoint protein MAD1